A KEGG organism pathway
Organism: Paenibacillus amylolyticus (Prokaryotes > Bacteria > Bacilli > Paenibacillus)
The steps and any description are KEGG's general ones. This genome's genes are matched to them by orthology.

[Reaction sequence 1 (genes listed for only part of it)]
Step 1: 5-Phospho-alpha-D-ribose 1-diphosphate <=> 1-(5-Phospho-D-ribosyl)-ATP. 1-(5-Phospho-D-ribosyl)-ATP + Diphosphate <=> ATP + 5-Phospho-alpha-D-ribose 1-diphosphate (R01071, EC 2.4.2.17). Catalysed by ATP phosphoribosyltransferase: hisG (V6668_00775).
Step 2: 1-(5-Phospho-D-ribosyl)-ATP => Phosphoribosyl-AMP. 1-(5-Phospho-D-ribosyl)-ATP + H2O <=> Phosphoribosyl-AMP + Diphosphate (R04035, EC 3.6.1.31). Catalysed by phosphoribosyl-AMP cyclohydrolase / phosphoribosyl-ATP pyrophosphohydrolase: hisIE (P9222_04510).
Step 3: Phosphoribosyl-AMP => 5-(5-Phospho-D-ribosylaminoformimino)-1-(5-phosphoribosyl)-imidazole-4-carboxamide. Phosphoribosyl-AMP + H2O <=> 5-(5-Phospho-D-ribosylaminoformimino)-1-(5-phosphoribosyl)-imidazole-4-carboxamide (R04037, EC 3.5.4.19). Catalysed by phosphoribosyl-AMP cyclohydrolase / phosphoribosyl-ATP pyrophosphohydrolase: hisIE.
Step 4: 5-(5-Phospho-D-ribosylaminoformimino)-1-(5-phosphoribosyl)-imidazole-4-carboxamide => N-(5'-Phospho-D-1'-ribulosylformimino)-5-amino-1-(5''-phospho-D-ribosyl)-4-imidazolecarboxamide. Reaction R04640. No gene is listed for this step.
Step 5: N-(5'-Phospho-D-1'-ribulosylformimino)-5-amino-1-(5''-phospho-D-ribosyl)-4-imidazolecarboxamide => D-erythro-1-(Imidazol-4-yl)glycerol 3-phosphate. N-(5'-Phospho-D-1'-ribulosylformimino)-5-amino-1-(5''-phospho-D-ribosyl)-4-imidazolecarboxamide + L-Glutamine <=> D-erythro-1-(Imidazol-4-yl)glycerol 3-phosphate + 1-(5'-Phosphoribosyl)-5-amino-4-imidazolecarboxamide + L-Glutamate (R04558, EC 4.3.2.10). Catalysed by imidazole glycerol-phosphate synthase subunit HisF: hisF (V6668_00800).
Step 6: D-erythro-1-(Imidazol-4-yl)glycerol 3-phosphate => 3-(Imidazol-4-yl)-2-oxopropyl phosphate. D-erythro-1-(Imidazol-4-yl)glycerol 3-phosphate <=> 3-(Imidazol-4-yl)-2-oxopropyl phosphate + H2O (R03457, EC 4.2.1.19). Catalysed by imidazoleglycerol-phosphate dehydratase: hisB (V6668_00785).
Step 7: 3-(Imidazol-4-yl)-2-oxopropyl phosphate <=> L-Histidinol phosphate. L-Histidinol phosphate + 2-Oxoglutarate <=> 3-(Imidazol-4-yl)-2-oxopropyl phosphate + L-Glutamate (R03243, EC 2.6.1.9). Catalysed by histidinol-phosphate aminotransferase: hisC (V6668_18965).
Step 8: L-Histidinol phosphate => L-Histidinol. Reaction R03013. No gene is listed for this step.
Step 9: L-Histidinol => L-Histidinal. L-Histidinol + NAD+ <=> L-Histidinal + NADH + H+ (R03012, EC 1.1.1.23). Catalysed by histidinol dehydrogenase: hisD (V6668_00780).
Step 10: L-Histidinal => L-Histidine. L-Histidinal + H2O + NAD+ <=> L-Histidine + NADH + H+ (R01163, EC 1.1.1.23). Catalysed by histidinol dehydrogenase: hisD.

This pathway is Histidine metabolism - Paenibacillus amylolyticus.
KEGG pathway pamy00340
Class: Metabolism > Amino acid metabolism
